Cysteine and methionine metabolism - Acidianus manzaensis
KEGG pathway aman00270
Organism: Acidianus manzaensis (Prokaryotes > Archaea > Thermoproteota > Acidianus)
Genes are placed on KEGG's reference pathway by orthology. The organism may not use every step.
Class: Metabolism > Amino acid metabolism

## Methionine biosynthesis, aspartate => homoserine => methionine (module M00017, partly present)
Step 1: L-Aspartate => 4-Phospho-L-aspartate. ATP + L-Aspartate <=> ADP + 4-Phospho-L-aspartate (R00480, EC 2.7.2.4). Catalysed by aspartate kinase: B6F84_11270.
Step 2: 4-Phospho-L-aspartate => L-Aspartate 4-semialdehyde. L-Aspartate 4-semialdehyde + Orthophosphate + NADP+ <=> 4-Phospho-L-aspartate + NADPH + H+ (R02291, EC 1.2.1.11). Catalysed by aspartate-semialdehyde dehydrogenase: B6F84_11275.
Step 3: L-Aspartate 4-semialdehyde <=> L-Homoserine. L-Homoserine + NAD+ <=> L-Aspartate 4-semialdehyde + NADH + H+ (R01773, EC 1.1.1.3). Catalysed by homoserine dehydrogenase: B6F84_09530. Alternatively: L-Homoserine + NADP+ <=> L-Aspartate 4-semialdehyde + NADPH + H+ (R01775, EC 1.1.1.3). Catalysed by homoserine dehydrogenase: B6F84_09530.
Step 4: L-Homoserine <=> O-Succinyl-L-homoserine. Reaction R01777. No gene is listed for this step.
Step 5: O-Succinyl-L-homoserine => L-Cystathionine. O-Succinyl-L-homoserine + L-Cysteine <=> L-Cystathionine + Succinate (R03260, EC 2.5.1.48). Catalysed by cystathionine gamma-synthase: B6F84_03270.
Step 6: From the product of step 3: L-Homoserine => O-Phospho-L-homoserine. ATP + L-Homoserine <=> ADP + O-Phospho-L-homoserine (R01771, EC 2.7.1.39). Catalysed by homoserine kinase: B6F84_03275.
Step 7: O-Phospho-L-homoserine => L-Cystathionine. Reaction R13363. No gene is listed for this step.
Step 8: L-Cystathionine => L-Homocysteine. Reaction R01286. No gene is listed for this step.
Step 9: L-Homocysteine => L-Methionine. 5-Methyltetrahydropteroyltri-L-glutamate + L-Homocysteine <=> Tetrahydropteroyltri-L-glutamate + L-Methionine (R04405, EC 2.1.1.14). Catalysed by 5-methyltetrahydropteroyltriglutamate--homocysteine methyltransferase: B6F84_07030, B6F84_07035.

## Methionine degradation (module M00035, partly present)
Step 1: L-Methionine => S-Adenosyl-L-methionine. Orthophosphate + Diphosphate + S-Adenosyl-L-methionine <=> ATP + L-Methionine + H2O (R00177, EC 2.5.1.6). Catalysed by S-adenosylmethionine synthetase: B6F84_07995.
Step 2: S-Adenosyl-L-methionine => S-Adenosyl-L-homocysteine. S-Adenosyl-L-methionine + DNA cytosine <=> S-Adenosyl-L-homocysteine + 5-Methylcytosine in DNA (R04858, EC 2.1.1.37). Catalysed by DNA (cytosine-5)-methyltransferase 1: B6F84_07515.
Step 3: S-Adenosyl-L-homocysteine => L-Homocysteine. S-Adenosyl-L-homocysteine + H2O <=> Adenosine + L-Homocysteine (R00192, EC 3.13.2.1). Catalysed by adenosylhomocysteinase: B6F84_08180.
Step 4: L-Serine + L-Homocysteine => L-Cystathionine. Reaction R01290. No gene is listed for this step.

## Further reactions
- S-Adenosyl-L-methionine => S-Adenosylmethioninamine. S-Adenosyl-L-methionine + H+ <=> S-Adenosylmethioninamine + CO2 (R00178, EC 4.1.1.50). Catalysed by S-adenosylmethionine decarboxylase: B6F84_09870, B6F84_10945.
- S-Adenosylmethioninamine => 5'-Methylthioadenosine. S-Adenosylmethioninamine + Putrescine <=> 5'-Methylthioadenosine + Spermidine (R01920, EC 2.5.1.16). Catalysed by spermidine synthase: B6F84_07545.
- 5'-Methylthioadenosine => S-Methyl-5-thio-D-ribose 1-phosphate. 5'-Methylthioadenosine + Orthophosphate <=> Adenine + S-Methyl-5-thio-D-ribose 1-phosphate (R01402, EC 2.4.2.28). Catalysed by 5'-methylthioadenosine phosphorylase: B6F84_03385, B6F84_04840, B6F84_11905, B6F84_12400.
- S-Methyl-5-thio-D-ribose 1-phosphate <=> S-Methyl-5-thio-D-ribulose 1-phosphate (R04420, EC 5.3.1.23). Catalysed by methylthioribose-1-phosphate isomerase: B6F84_01495.
- 5'-Methylthioadenosine => 5'-S-Methyl-5'-thioinosine. 5'-Methylthioadenosine + H2O <=> 5'-S-Methyl-5'-thioinosine + Ammonia (R09660, EC 3.5.4.31). Catalysed by 5-methylthioadenosine/S-adenosylhomocysteine deaminase: B6F84_06470.
- S-Inosyl-L-homocysteine => S-Adenosyl-L-homocysteine. S-Adenosyl-L-homocysteine + H2O <=> S-Inosyl-L-homocysteine + Ammonia (R00193, EC 3.5.4.28). Catalysed by 5-methylthioadenosine/S-adenosylhomocysteine deaminase: B6F84_06470.
- O-Acetyl-L-homoserine => L-Homocysteine. O-Acetyl-L-homoserine + Thiosulfate + Thioredoxin + H+ <=> L-Homocysteine + Sulfite + Thioredoxin disulfide + Acetate (R02026). Catalysed by cystathionine gamma-synthase: B6F84_03270.
- O-Acetyl-L-homoserine => L-Cystathionine. O-Acetyl-L-homoserine + L-Cysteine <=> L-Cystathionine + Acetate (R03217, EC 2.5.1.48). Catalysed by cystathionine gamma-synthase: B6F84_03270.
- O-Succinyl-L-homoserine => 2-Oxobutanoate. O-Succinyl-L-homoserine + H2O <=> 2-Oxobutanoate + Succinate + Ammonia (R00999, EC 2.5.1.48). Catalysed by cystathionine gamma-synthase: B6F84_03270.
- O-Succinyl-L-homoserine => L-Homocysteine. O-Succinyl-L-homoserine + Hydrogen sulfide <=> L-Homocysteine + Succinate (R01288, EC 2.5.1.48). Catalysed by cystathionine gamma-synthase: B6F84_03270.
- 3-Sulfino-L-alanine => 3-Sulfinylpyruvate. 3-Sulfino-L-alanine + 2-Oxoglutarate <=> 3-Sulfinylpyruvate + L-Glutamate (R02619, EC 2.6.1.1). Catalysed by aspartate aminotransferase: B6F84_11190.
- L-Cysteine <=> Mercaptopyruvate. L-Cysteine + 2-Oxoglutarate <=> Mercaptopyruvate + Glutamate (R00896, EC 2.6.1.1). Catalysed by aspartate aminotransferase: B6F84_11190.
- L-Cysteate <=> 3-Sulfopyruvate. L-Cysteate + 2-Oxoglutarate <=> 3-Sulfopyruvate + L-Glutamate (R02433, EC 2.6.1.1). Catalysed by aspartate aminotransferase: B6F84_11190.
- 3-Phosphonooxypyruvate <=> 3-Phospho-D-glycerate. 3-Phospho-D-glycerate + NAD+ <=> 3-Phosphonooxypyruvate + NADH + H+ (R01513, EC 1.1.1.95). Catalysed by D-3-phosphoglycerate dehydrogenase / 2-oxoglutarate reductase: B6F84_11145.
- (2R)-3-Sulfolactate <=> 3-Sulfopyruvate. (2R)-3-Sulfolactate + NAD+ <=> 3-Sulfopyruvate + NADH + H+ (R07136, EC 1.1.1.37). Catalysed by malate dehydrogenase: B6F84_01335.
- (2R)-3-Sulfolactate => HSO3- + Pyruvate. (2R)-3-Sulfolactate <=> Pyruvate + HSO3- (R07633, EC 4.4.1.24). Catalysed by (2R)-sulfolactate sulfo-lyase subunit alpha: B6F84_05005; (2R)-sulfolactate sulfo-lyase subunit beta: B6F84_05000.
